# Phenylalanine metabolism - Anaeromyxobacter oryzae
KEGG pathway aory00360
Organism: Anaeromyxobacter oryzae (Prokaryotes > Bacteria > Myxococcota > Anaeromyxobacter)
Derived from the reference map by orthology, which does not show that the pathway is active here.
Class: Metabolism > Amino acid metabolism

Reactions
trans-Cinnamate => cis-3-(3-Carboxyethenyl)-3,5-cyclohexadiene-1,2-diol. trans-Cinnamate + Oxygen + NADH + H+ <=> cis-3-(3-Carboxyethenyl)-3,5-cyclohexadiene-1,2-diol + NAD+ (R06783, EC 1.14.12.19). Catalysed by 3-phenylpropionate/trans-cinnamate dioxygenase ferredoxin reductase component: AMOR_20560.
Phenylacetic acid => Phenylacetyl-CoA. ATP + Phenylacetic acid + CoA <=> AMP + Diphosphate + Phenylacetyl-CoA (R02539, EC 6.2.1.30). Catalysed by phenylacetate-CoA ligase: AMOR_25520, paaK-2 (AMOR_25540).
(3S)-3-Hydroxyadipyl-CoA => 3-Oxoadipyl-CoA. (3S)-3-Hydroxyadipyl-CoA + NAD+ <=> 3-Oxoadipyl-CoA + NADH + H+ (R06941, EC 1.1.1.157). Catalysed by 3-hydroxybutyryl-CoA dehydrogenase: AMOR_55330.
Phenylpropanoate => cis-3-(Carboxy-ethyl)-3,5-cyclo-hexadiene-1,2-diol. Phenylpropanoate + Oxygen + NADH + H+ <=> cis-3-(Carboxy-ethyl)-3,5-cyclo-hexadiene-1,2-diol + NAD+ (R06782, EC 1.14.12.19). Catalysed by 3-phenylpropionate/trans-cinnamate dioxygenase ferredoxin reductase component: AMOR_20560.
Phenylacetyl-CoA => Phenylacetic acid. Phenylacetyl-CoA + H2O <=> Phenylacetic acid + CoA (R09840, EC 3.1.2.-). Catalysed by acyl-CoA thioesterase: AMOR_01620.
Phenylpyruvate <=> L-Phenylalanine. L-Phenylalanine + 2-Oxoglutarate <=> Phenylpyruvate + L-Glutamate (R00694, EC 2.6.1.1, 2.6.1.9). Catalysed by histidinol-phosphate aminotransferase: hisC_1 (AMOR_28890), hisC_2 (AMOR_53630); aspartate aminotransferase: AMOR_41840.
Phenylpyruvate => 2-Hydroxyphenylacetate. Phenylpyruvate + Oxygen <=> 2-Hydroxyphenylacetate + CO2 (R01372, EC 1.13.11.27). Catalysed by 4-hydroxyphenylpyruvate dioxygenase: AMOR_38270.
2-Phenylacetamide => Phenylacetic acid. 2-Phenylacetamide + H2O <=> Phenylacetic acid + Ammonia (R02540, EC 3.5.1.4). Catalysed by amidase: AMOR_40160.
L-Phenylalanine => Phenethylamine. L-Phenylalanine <=> Phenethylamine + CO2 (R00699, EC 4.1.1.28). Catalysed by aromatic-L-amino-acid/L-tryptophan decarboxylase: AMOR_06780, AMOR_44450.
L-Phenylalanine => L-Tyrosine. Tetrahydrobiopterin + L-Phenylalanine + Oxygen <=> Dihydrobiopterin + L-Tyrosine + H2O (R01795, EC 1.14.16.1). Catalysed by phenylalanine-4-hydroxylase: AMOR_48260.
